SLC44A4
Organism: Homo sapiens
Evidence: text mining, prediction, high-throughput screens or automatic expansion of pathway diagrams; not curated as such by hand
Identifier: Q53GD3
Protein name: Choline transporter-like protein 4

Text-mined or predicted regulation:
Transcription factors without a cited paper, each regulates transcription of SLC44A4: CEBPA, CTCF, EGR1, ETS1, MITF, STAT1, ZNF263 [PAZAR, DoRothEA confidence D]; HNF4A [ARACNe-GTEx, JASPAR, PAZAR, DoRothEA confidence B]